Pathway: DNA replication - Streptococcus equi subsp. zooepidemicus H70
KEGG pathway seq03030
Organism: Streptococcus equi subsp. zooepidemicus H70 (Prokaryotes > Bacteria > Bacilli > Streptococcus)
Derived from the reference map by orthology, which does not show that the pathway is active here.
Class: Genetic Information Processing > Replication and repair

[Genes]
- SZO_16680: putative exonuclease [K02342; EC 2.7.7.7]
- SZO_10840: DNA polymerase III alpha subunit [K02337; EC 2.7.7.7]
- SZO_02040: DNA polymerase III PolC-type [K03763; EC 2.7.7.7]
- SZO_13220: DNA polymerase III subunit gamma/tau [K02343; EC 2.7.7.7]
- SZO_03620: putative DNA polymerase III, delta' subunit [K02341; EC 2.7.7.7]
- SZO_13440: putative DNA polymerase III delta subunit [K02340; EC 2.7.7.7]
- SZO_00020: DNA polymerase III, beta chain [K02338; EC 2.7.7.7]
- SZO_19090: replicative DNA helicase [K02314; EC 5.6.2.3]
- SZO_11270: DNA primase [K02316; EC 2.7.7.101]
- SZO_18430: putative single stranded DNA-binding protein [K03111]
- SZO_16310: single strand binding protein (SSB) [K03111]
- SZO_09910: ribonuclease HII [K03470; EC 3.1.26.4]
- SZO_16440: ribonuclease HIII [K03471; EC 3.1.26.4]
- SZO_01560: DNA polymerase I [K02335; EC 2.7.7.7]
- SZO_11770: DNA ligase [K01972; EC 6.5.1.2]
